A KEGG organism pathway
Organism: Leadbetterella byssophila (Prokaryotes > Bacteria > Bacteroidota > Leadbetterella)
The steps and any description are KEGG's general ones. This genome's genes are matched to them by orthology.

## Reactions
* L-Tyrosine => L-Tyrosyl-tRNA(Tyr). ATP + L-Tyrosine + tRNA(Tyr) <=> AMP + Diphosphate + L-Tyrosyl-tRNA(Tyr) (R02918, EC 6.1.1.1). Catalysed by tyrosyl-tRNA synthetase: Lbys_3568.
* L-Alanine => L-Alanyl-tRNA. ATP + L-Alanine + tRNA(Ala) <=> AMP + Diphosphate + L-Alanyl-tRNA (R03038, EC 6.1.1.7). Catalysed by alanyl-tRNA synthetase: Lbys_3514.
* L-Arginine => L-Arginyl-tRNA(Arg). ATP + L-Arginine + tRNA(Arg) <=> AMP + Diphosphate + L-Arginyl-tRNA(Arg) (R03646, EC 6.1.1.19). Catalysed by arginyl-tRNA synthetase: Lbys_1710.
* L-Asparagine => L-Asparaginyl-tRNA(Asn). ATP + L-Asparagine + tRNA(Asn) <=> AMP + Diphosphate + L-Asparaginyl-tRNA(Asn) (R03648, EC 6.1.1.22). Catalysed by asparaginyl-tRNA synthetase: Lbys_3177.
* L-Asparaginyl-tRNA(Asn) => L-Aspartyl-tRNA(Asn). L-Asparaginyl-tRNA(Asn) + L-Glutamate + Orthophosphate + ADP <=> L-Aspartyl-tRNA(Asn) + L-Glutamine + ATP + H2O (R04212, EC 6.3.5.6). Catalysed by aspartyl-tRNA(Asn)/glutamyl-tRNA(Gln) amidotransferase subunit A: Lbys_1579; aspartyl-tRNA(Asn)/glutamyl-tRNA(Gln) amidotransferase subunit B: Lbys_1720; aspartyl-tRNA(Asn)/glutamyl-tRNA(Gln) amidotransferase subunit C: Lbys_2811.
* L-Cysteine => L-Cysteinyl-tRNA(Cys). ATP + L-Cysteine + tRNA(Cys) <=> AMP + Diphosphate + L-Cysteinyl-tRNA(Cys) (R03650, EC 6.1.1.16). Catalysed by cysteinyl-tRNA synthetase: Lbys_2875.
* L-Glutamine => Glutaminyl-tRNA. ATP + L-Glutamine + tRNA(Gln) <=> AMP + Diphosphate + Glutaminyl-tRNA (R03652, EC 6.1.1.18). Catalysed by glutaminyl-tRNA synthetase: Lbys_1650.
* Glutaminyl-tRNA => L-Glutamyl-tRNA(Gln). Glutaminyl-tRNA + L-Glutamate + Orthophosphate + ADP <=> L-Glutamyl-tRNA(Gln) + L-Glutamine + ATP + H2O (R03905, EC 6.3.5.7). Catalysed by aspartyl-tRNA(Asn)/glutamyl-tRNA(Gln) amidotransferase subunit A: Lbys_1579; aspartyl-tRNA(Asn)/glutamyl-tRNA(Gln) amidotransferase subunit B: Lbys_1720; aspartyl-tRNA(Asn)/glutamyl-tRNA(Gln) amidotransferase subunit C: Lbys_2811.
* Glycine => Glycyl-tRNA(Gly). ATP + Glycine + tRNA(Gly) <=> AMP + Diphosphate + Glycyl-tRNA(Gly) (R03654, EC 6.1.1.14). Catalysed by glycyl-tRNA synthetase: Lbys_0759.
* L-Histidine => L-Histidyl-tRNA(His). ATP + L-Histidine + tRNA(His) <=> AMP + Diphosphate + L-Histidyl-tRNA(His) (R03655, EC 6.1.1.21). Catalysed by histidyl-tRNA synthetase: Lbys_0603.
* L-Isoleucine => L-Isoleucyl-tRNA(Ile). ATP + L-Isoleucine + tRNA(Ile) <=> AMP + Diphosphate + L-Isoleucyl-tRNA(Ile) (R03656, EC 6.1.1.5). Catalysed by isoleucyl-tRNA synthetase: Lbys_2118.
* L-Leucine => L-Leucyl-tRNA. ATP + L-Leucine + tRNA(Leu) <=> AMP + Diphosphate + L-Leucyl-tRNA (R03657, EC 6.1.1.4). Catalysed by leucyl-tRNA synthetase: Lbys_0592.
* L-Lysine => L-Lysyl-tRNA. ATP + L-Lysine + tRNA(Lys) <=> AMP + Diphosphate + L-Lysyl-tRNA (R03658, EC 6.1.1.6). Catalysed by lysyl-tRNA synthetase, class II: Lbys_1773.
* L-Methionine => L-Methionyl-tRNA. ATP + L-Methionine + tRNA(Met) <=> AMP + Diphosphate + L-Methionyl-tRNA (R03659, EC 6.1.1.10). Catalysed by methionyl-tRNA synthetase: Lbys_2713.
* L-Methionyl-tRNA + 10-Formyltetrahydrofolate <=> Tetrahydrofolate + N-Formylmethionyl-tRNA (R03940, EC 2.1.2.9). Catalysed by methionyl-tRNA formyltransferase: Lbys_2298.
* L-Phenylalanine => L-Phenylalanyl-tRNA(Phe). ATP + L-Phenylalanine + tRNA(Phe) <=> AMP + Diphosphate + L-Phenylalanyl-tRNA(Phe) (R03660, EC 6.1.1.20). Catalysed by phenylalanyl-tRNA synthetase alpha chain: Lbys_1707; phenylalanyl-tRNA synthetase beta chain: Lbys_1902.
* L-Proline => L-Prolyl-tRNA(Pro). ATP + L-Proline + tRNA(Pro) <=> AMP + Diphosphate + L-Prolyl-tRNA(Pro) (R03661, EC 6.1.1.15). Catalysed by prolyl-tRNA synthetase: Lbys_3035.
* L-Serine => L-Seryl-tRNA(Ser). ATP + L-Serine + tRNA(Ser) <=> AMP + Diphosphate + L-Seryl-tRNA(Ser) (R03662, EC 6.1.1.11). Catalysed by seryl-tRNA synthetase: Lbys_2055.
* L-Threonine => L-Threonyl-tRNA(Thr). ATP + L-Threonine + tRNA(Thr) <=> AMP + Diphosphate + L-Threonyl-tRNA(Thr) (R03663, EC 6.1.1.3). Catalysed by threonyl-tRNA synthetase: Ser-tRNA(Thr) hydrolase (Lbys_3527).
* L-Tryptophan => L-Tryptophanyl-tRNA(Trp). ATP + L-Tryptophan + tRNA(Trp) <=> AMP + Diphosphate + L-Tryptophanyl-tRNA(Trp) (R03664, EC 6.1.1.2). Catalysed by tryptophanyl-tRNA synthetase: Lbys_0317.
* L-Valine => L-Valyl-tRNA(Val). ATP + L-Valine + tRNA(Val) <=> AMP + Diphosphate + L-Valyl-tRNA(Val) (R03665, EC 6.1.1.9). Catalysed by valyl-tRNA synthetase: Lbys_2541.
* L-Aspartate => L-Aspartyl-tRNA(Asp). tRNA(Asp) + L-Aspartate + ATP <=> L-Aspartyl-tRNA(Asp) + Diphosphate + AMP (R05577, EC 6.1.1.12). Catalysed by aspartyl-tRNA synthetase: Lbys_3169.
* L-Glutamate => L-Glutamyl-tRNA(Glu). tRNA(Glu) + L-Glutamate + ATP <=> L-Glutamyl-tRNA(Glu) + Diphosphate + AMP (R05578, EC 6.1.1.17). Catalysed by glutamyl-tRNA synthetase: Lbys_0479.
* L-Serine => L-Seryl-tRNA(Sec). ATP + L-Serine + tRNA(Sec) <=> AMP + Diphosphate + L-Seryl-tRNA(Sec) (R08218, EC 6.1.1.11). Catalysed by seryl-tRNA synthetase: Lbys_2055.

## Other genes on the map
* Lbys_R0019: tRNA-Ala [K14218]
* Lbys_R0039: tRNA-Ala [K14218]
* Lbys_R0004: tRNA-Arg [K14219]
* Lbys_R0010: tRNA-Arg [K14219]
* Lbys_R0023: tRNA-Arg [K14219]
* Lbys_R0050: tRNA-Arg [K14219]
* Lbys_R0049: tRNA-Asn [K14220]
* Lbys_R0025: tRNA-Asp [K14221]
* Lbys_R0018: tRNA-Cys [K14222]
* Lbys_R0036: tRNA-Cys [K14222]
* Lbys_R0051: tRNA-Gln [K14223]
* Lbys_R0009: tRNA-Glu [K14224]
* Lbys_R0053: tRNA-Glu [K14224]
* Lbys_R0032: tRNA-Gly [K14225]
* Lbys_R0034: tRNA-Gly [K14225]
* Lbys_R0054: tRNA-His [K14226]
* Lbys_R0028: tRNA-Ile [K14227]
* Lbys_R0044: tRNA-Ile [K14227]
* Lbys_R0011: tRNA-Leu [K14228]
* Lbys_R0020: tRNA-Leu [K14228]
* Lbys_R0035: tRNA-Leu [K14228]
* Lbys_R0042: tRNA-Leu [K14228]
* Lbys_R0006: tRNA-Lys [K14229]
* Lbys_R0012: tRNA-Lys [K14229]
* Lbys_R0013: tRNA-Lys [K14229]
* Lbys_R0007: tRNA-Met [K14230]
* Lbys_R0015: tRNA-Met [K14230]
* Lbys_R0052: tRNA-Met [K14230]
* Lbys_R0041: tRNA-Phe [K14231]
* Lbys_R0003: tRNA-Pro [K14232]
* Lbys_R0005: tRNA-Pro [K14232]
* Lbys_R0024: tRNA-Pro [K14232]
* Lbys_R0002: tRNA-Ser [K14233]
* Lbys_R0008: tRNA-Ser [K14233]
* Lbys_R0016: tRNA-Ser [K14233]
* Lbys_R0021: tRNA-Thr [K14234]
* Lbys_R0022: tRNA-Thr [K14234]
* Lbys_R0031: tRNA-Thr [K14234]
* Lbys_R0030: tRNA-Trp [K14235]
* Lbys_R0033: tRNA-Tyr [K14236]
* Lbys_R0047: tRNA-Val [K14237]
* Lbys_R0048: tRNA-Val [K14237]

Name of this pathway: Aminoacyl-tRNA biosynthesis - Leadbetterella byssophila
KEGG pathway lby00970
Class: Genetic Information Processing > Translation
